Organism: Variimorphobacter saccharofermentans. Proteins placed by automatic annotation (unreviewed entries).

Sub-pathway: L-serine from 3-phospho-D-glycerate
Step 1 of 3: phosphoglycerate dehydrogenase (EC 1.1.1.95); 2-oxoglutarate reductase (EC 1.1.1.399). Genes: H0486_05110 (A0A839JX51)
  (2R)-3-phosphoglycerate + NAD(+) = 3-phosphooxypyruvate + NADH + H(+) [RHEA:12641]
  (R)-2-hydroxyglutarate + NAD(+) = 2-oxoglutarate + NADH + H(+) [RHEA:49612]
Step 2 of 3: phosphoserine transaminase (EC 2.6.1.52). Genes: serC (H0486_05105, A0A839JZ49)
  O-phospho-L-serine + 2-oxoglutarate = 3-phosphooxypyruvate + L-glutamate [RHEA:14329]
  4-(phosphooxy)-L-threonine + 2-oxoglutarate = (R)-3-hydroxy-2-oxo-4-phosphooxybutanoate + L-glutamate [RHEA:16573]

Pathway: L-serine biosynthesis (amino-acid biosynthesis) in Variimorphobacter saccharofermentans.
